A KEGG organism pathway
Organism: Gilvimarinus sp. DA14 (Prokaryotes > Bacteria > other Gammaproteobacteria > Gilvimarinus)
Derived from the reference map by orthology, which does not show that the pathway is active here.
Only part of this genome's gene assignments is listed here.

Interactions and regulation (reference wiring, genes placed by orthology)
- Nitrogen is linked to ptsN (relation type not given).

Genes
- ptsN (NHM04_14580): nitrogen PTS system EIIA component [K02806; EC 2.7.1.-]
- ptsP (NHM04_07860): phosphotransferase system, enzyme I, PtsP [K08484; EC 2.7.3.9]

This pathway is Phosphotransferase system (PTS) - Gilvimarinus sp. DA14.
KEGG pathway gil02060
Class: Environmental Information Processing > Membrane transport
